Peroxisome - Methanospirillum lacunae
KEGG pathway mlaa04146
Organism: Methanospirillum lacunae (Prokaryotes > Archaea > Methanobacteriota > Methanospirillum)
Derived from the reference map by orthology, which does not show that the pathway is active here.
Only part of this genome's gene assignments is listed here.
Class: Cellular Processes > Transport and catabolism

Genes:
mvk (ACKUB0_08465): mevalonate kinase [K00869; EC 2.7.1.36]
